A KEGG organism pathway
Organism: Erysipelothrix larvae (Prokaryotes > Bacteria > other Bacillota > Erysipelothrix)
Derived from the reference map by orthology, which does not show that the pathway is active here.

Reactions:
4-Hydroxyphenylacetaldehyde => 4-Hydroxyphenylethanol. 4-Hydroxyphenylethanol + NAD+ <=> 4-Hydroxyphenylacetaldehyde + NADH + H+ (R04304, EC 1.1.1.90). Catalysed by aryl-alcohol dehydrogenase: AOC36_06550, AOC36_01805.
Succinate semialdehyde => Succinate. Succinate semialdehyde + NAD+ + H2O <=> Succinate + NADH + H+ (R00713, EC 1.2.1.16). Catalysed by succinate-semialdehyde dehydrogenase / glutarate-semialdehyde dehydrogenase: AOC36_08280.
Succinate semialdehyde => Succinate. Succinate semialdehyde + NADP+ + H2O <=> Succinate + NADPH + H+ (R00714, EC 1.2.1.16, 1.2.1.79). Catalysed by succinate-semialdehyde dehydrogenase / glutarate-semialdehyde dehydrogenase: AOC36_08280.
3,4-Dihydroxyphenylethyleneglycol <=> 3,4-Dihydroxymandelaldehyde. 3,4-Dihydroxyphenylethyleneglycol + NAD+ <=> 3,4-Dihydroxymandelaldehyde + NADH + H+ (R04880, EC 1.1.1.1). Catalysed by acetaldehyde dehydrogenase / alcohol dehydrogenase: AOC36_07990.

The pathway described above: Tyrosine metabolism - Erysipelothrix larvae
KEGG pathway erl00350
Class: Metabolism > Amino acid metabolism
